A KEGG organism pathway
Organism: Charadrius vociferus (killdeer) (Eukaryotes > Animals > Birds > other Neoaves)
Genes are placed on KEGG's reference pathway by orthology. The organism may not use every step.

Interactions and regulation (reference wiring, genes placed by orthology):
  SORBS1 binds FLOT2.
  RAPGEF1 binds CBL/CBLB.
  RAPGEF1 activates RHOQ.
  CRK/CRKL activates RHOQ.
  EXOC7 binds RHOQ.
  SOCS1 group (SOCS1, SOCS2, SOCS3, SOCS4) inhibits INSR by dephosphorylation.
  INSR activates SH2B2, CBL/CBLB, SHC1 group (SHC1, SHC2, SHC3, SHC4) and IRS1/IRS4 by phosphorylation.
  SH2B2 activates and inhibits CBL/CBLB.
  IRS1/IRS4 activates GRB2 and PIK3CD group (PIK3CD, PIK3CB, PIK3CA, PIK3R1, PIK3R3, PIK3R2, 104290423 [PIK3R1_2_3]).
  PIK3CD group activates PRKCZ/PRKCI, PDPK1 and the complex of RPTOR + MTOR via Phosphatidylinositol-3,4,5-trisphosphate.
  PDPK1 activates AKT1/AKT2/AKT3 and RPS6KB1 by phosphorylation.
  PDPK1 activates PRKCZ/PRKCI by phosphorylation.
  AKT1/AKT2/AKT3 activates PDE3B and the complex of RPTOR + MTOR by phosphorylation.
  AKT1/AKT2/AKT3 inhibits FOXO1, GSK3B and TSC2 by phosphorylation.
  AKT1/AKT2/AKT3 acts indirectly on PPP1CC group (PPP1CC, PPP1CB, PPP1R3C, PPP1R3D, PPP1R3B, PPP1R3A, 104292255 [PPP1C], 104294592 [PPP1R3], 104295634 [PPP1R3]).
  GSK3B inhibits GYS2 by phosphorylation.
  GYS2 activates Starch.
  FOXO1 dissociates from PPARGC1A.
  FOXO1 induces expression of G6PC1/G6PC2, 104287170 [FBP]/104287187 [FBP] and PCK1.
  PPP1CC group inhibits PHKG1 group (PHKG1, CALML4, CALM2, CALML5, CALM1, PHKA2, PHKB, PHKA1, 104290389 [CALM]) by dephosphorylation.
  PPP1CC group activates GYS2 by dephosphorylation.
  PHKG1 group activates PYGL/PYGB by phosphorylation.
  PYGL/PYGB inhibits Starch.
  PDE3B inhibits 3',5'-Cyclic AMP.
  3',5'-Cyclic AMP activates PRKACB group (PRKACB, PRKAR2B, PRKAR2A, PRKAR1B, PRKAR1A).
  The complex of RPTOR + MTOR activates RPS6KB1 by phosphorylation.
  The complex of RPTOR + MTOR inhibits EIF4EBP1 by phosphorylation.
  EIF4EBP1 inhibits EIF4E/EIF4E2/EIF4E1B.
  RPS6KB1 activates RPS6.
  GRB2 activates SOS1/SOS2.
  SOS1/SOS2 activates HRAS/KRAS/NRAS.
  HRAS/KRAS/NRAS activates BRAF/RAF1.
  BRAF/RAF1 activates MAP2K1/MAP2K2 by phosphorylation.
  MAP2K1/MAP2K2 activates MAPK1 by phosphorylation.
  MAPK1 activates MKNK1/MKNK2 by phosphorylation.
  MKNK1/MKNK2 activates EIF4E/EIF4E2/EIF4E1B by phosphorylation.
  SHC1 group activates GRB2.
  PTPN1 inhibits INSR and IRS1/IRS4 by dephosphorylation.
  INPPL1 inhibits Phosphatidylinositol-3,4,5-trisphosphate.
  INPP5A inhibits Phosphatidylinositol-3,4,5-trisphosphate.
  PRKAA2 group (PRKAA2, PRKAA1, PRKAB1, PRKAB2, PRKAG3, PRKAG2, PRKAG1) inhibits ACACA/ACACB by phosphorylation.
  INS activates INSR.
  MAPK10/MAPK8/MAPK9 inhibits IRS1/IRS4 by phosphorylation.
  IKBKB inhibits IRS1/IRS4 by phosphorylation.
  PTPRF inhibits INSR and IRS1/IRS4 by dephosphorylation.
  PTPRF acts indirectly on SHC1 group.
  The complex of TSC2 + TSC1 inhibits RHEB.
  RHEB activates the complex of RPTOR + MTOR.

Genes:
  INS (104292587): insulin [K04526]
  INSR (104295405): LOW QUALITY PROTEIN: insulin receptor [K04527; EC 2.7.10.1]
  IRS1 (104291056): insulin receptor substrate 1 [K16172]
  IRS4 (104290216): insulin receptor substrate 4 [K07187]
  PIK3R1 (104285739): phosphatidylinositol 3-kinase regulatory subunit alpha isoform X1 [K02649]
  104290423: LOW QUALITY PROTEIN: phosphatidylinositol 3-kinase regulatory subunit alpha-like [K02649]
  PIK3R3 (104286266): phosphatidylinositol 3-kinase regulatory subunit gamma [K02649]
  PIK3R2 (104295401): phosphatidylinositol 3-kinase regulatory subunit beta [K02649]
  PIK3CD (104290469): LOW QUALITY PROTEIN: phosphatidylinositol 4,5-bisphosphate 3-kinase catalytic subunit delta isoform [K00922; EC 2.7.1.153]
  PIK3CB (104282648): phosphatidylinositol 4,5-bisphosphate 3-kinase catalytic subunit beta isoform [K00922; EC 2.7.1.153]
  PIK3CA (104295548): phosphatidylinositol 4,5-bisphosphate 3-kinase catalytic subunit alpha isoform [K00922; EC 2.7.1.153]
  PDPK1 (104295102): 3-phosphoinositide-dependent protein kinase 1 [K06276; EC 2.7.11.1]
  AKT1 (104283204): RAC-alpha serine/threonine-protein kinase [K04456; EC 2.7.11.1]
  AKT2 (104285124): RAC-beta serine/threonine-protein kinase isoform X1 [K04456; EC 2.7.11.1]
  AKT3 (104294083): RAC-gamma serine/threonine-protein kinase [K04456; EC 2.7.11.1]
  GSK3B (104281889): glycogen synthase kinase-3 beta [K03083; EC 2.7.11.26]
  GYS2 (104281644): glycogen [starch] synthase, liver [K00693; EC 2.4.1.11]
  104292255: serine/threonine-protein phosphatase PP1-alpha catalytic subunit [K06269; EC 3.1.3.16]
  PPP1CC (104282220): LOW QUALITY PROTEIN: serine/threonine-protein phosphatase PP1-gamma catalytic subunit [K06269; EC 3.1.3.16]
  PPP1CB (104282547): serine/threonine-protein phosphatase PP1-beta catalytic subunit [K06269; EC 3.1.3.16]
  PPP1R3C (104289708): protein phosphatase 1 regulatory subunit 3C [K07189]
  PPP1R3D (104293915): protein phosphatase 1 regulatory subunit 3D [K07189]
  PPP1R3B (104294113): protein phosphatase 1 regulatory subunit 3B [K07189]
  104294592: protein phosphatase 1 regulatory subunit 3D-like [K07189]
  104295634: protein phosphatase 1 regulatory subunit 3C-B-like [K07189]
  PPP1R3A (104295653): protein phosphatase 1 regulatory subunit 3A [K07189]
  PHKG1 (104286544): phosphorylase b kinase gamma catalytic chain, skeletal muscle/heart isoform isoform X1 [K00871; EC 2.7.11.19]
  PHKA2 (104286176): phosphorylase b kinase regulatory subunit alpha, liver isoform [K07190]
  PHKB (104286488): phosphorylase b kinase regulatory subunit beta [K07190]
  PHKA1 (104285050): phosphorylase b kinase regulatory subunit alpha, skeletal muscle isoform [K07190]
  CALML4 (104292668): calmodulin-like protein 4 [K02183]
  104290389: calmodulin-like [K02183]
  CALM2 (104282562): calmodulin [K02183]
  CALML5 (104284618): calmodulin-like protein 5 [K02183]
  CALM1 (104286947): LOW QUALITY PROTEIN: calmodulin [K02183]
  PYGL (104294344): LOW QUALITY PROTEIN: glycogen phosphorylase, liver form [K00688; EC 2.4.1.1]
  PYGB (104295161): glycogen phosphorylase, brain form [K00688; EC 2.4.1.1]
  PDE3B (104291710): LOW QUALITY PROTEIN: cGMP-inhibited 3',5'-cyclic phosphodiesterase B [K13296; EC 3.1.4.17]
  PRKACB (104286144): cAMP-dependent protein kinase catalytic subunit beta isoform X1 [K04345; EC 2.7.11.11]
  PRKAR2B (104291605): cAMP-dependent protein kinase type II-beta regulatory subunit [K04739]
  PRKAR2A (104293076): cAMP-dependent protein kinase type II-alpha regulatory subunit [K04739]
  PRKAR1B (104287160): cAMP-dependent protein kinase type I-beta regulatory subunit [K04739]
  PRKAR1A (104295065): cAMP-dependent protein kinase type I-alpha regulatory subunit [K04739]
  PRKCZ (104290507): protein kinase C zeta type [K18952; EC 2.7.11.13]
  PRKCI (104285920): protein kinase C iota type [K06069; EC 2.7.11.13]
  FLOT2 (104288426): flotillin-2 isoform X1 [K07192]
  SH2B2 (104286584): SH2B adapter protein 2 [K07193]
  SORBS1 (104289753): sorbin and SH3 domain-containing protein 1 [K06086]
  CBL (104284171): E3 ubiquitin-protein ligase CBL [K04707; EC 2.3.2.27]
  CBLB (104285285): E3 ubiquitin-protein ligase CBL-B [K22517; EC 2.3.2.27]
  CRK (104286554): adapter molecule crk isoform X1 [K04438]
  CRKL (104293690): crk-like protein [K04438]
  RAPGEF1 (104292808): rap guanine nucleotide exchange factor 1 [K06277]
  RHOQ (104282560): rho-related GTP-binding protein RhoQ [K07194]
  EXOC7 (104295863): exocyst complex component 7 isoform X1 [K07195]
  ACACA (104283306): acetyl-CoA carboxylase 1 isoform X1 [K11262; EC 6.4.1.2, 6.3.4.14, 2.1.3.15]
  ACACB (104282293): acetyl-CoA carboxylase 2 [K01946; EC 6.4.1.2, 6.3.4.14, 2.1.3.15]
  FASN (104283112): fatty acid synthase [K00665; EC 2.3.1.85]
  HK2 (104293464): hexokinase-2 [K00844; EC 2.7.1.1]
  HK3 (104294082): hexokinase-3 [K00844; EC 2.7.1.1]
  HK1 (104294237): hexokinase-1 [K00844; EC 2.7.1.1]
  HKDC1 (104294247): putative hexokinase HKDC1 [K00844; EC 2.7.1.1]
  GCK (104285069): glucokinase [K12407; EC 2.7.1.2]
  PRKAA2 (104286230): 5'-AMP-activated protein kinase catalytic subunit alpha-2 [K07198; EC 2.7.11.31]
  PRKAA1 (104295005): 5'-AMP-activated protein kinase catalytic subunit alpha-1 [K07198; EC 2.7.11.31]
  PRKAB1 (104289631): 5'-AMP-activated protein kinase subunit beta-1 isoform X1 [K07199]
  PRKAB2 (104293318): 5'-AMP-activated protein kinase subunit beta-2 isoform X1 [K07199]
  PRKAG3 (104285336): 5'-AMP-activated protein kinase subunit gamma-3 [K07200]
  PRKAG2 (104288033): 5'-AMP-activated protein kinase subunit gamma-2 [K07200]
  PRKAG1 (104284815): 5'-AMP-activated protein kinase subunit gamma-1 [K07200]
  FOXO1 (104284073): forkhead box protein O1 [K07201]
  PPARGC1A (104288776): peroxisome proliferator-activated receptor gamma coactivator 1-alpha [K07202]
  G6PC1 (104293875): glucose-6-phosphatase [K01084; EC 3.1.3.9]
  G6PC2 (104294904): glucose-6-phosphatase 2 [K01084; EC 3.1.3.9]
  104287170: fructose-1,6-bisphosphatase isozyme 2 [K03841; EC 3.1.3.11]
  104287187: fructose-1,6-bisphosphatase 1-like [K03841; EC 3.1.3.11]
  PCK1 (104293925): phosphoenolpyruvate carboxykinase, cytosolic [GTP] [K01596; EC 4.1.1.32]
  MTOR (104290455): serine/threonine-protein kinase mTOR [K07203; EC 2.7.11.1]
  RPTOR (104288079): regulatory-associated protein of mTOR isoform X1 [K07204]
  RPS6KB1 (104284358): ribosomal protein S6 kinase beta-1 isoform X1 [K04688; EC 2.7.11.1]
  RPS6 (104292183): 40S ribosomal protein S6 [K02991]
  EIF4EBP1 (104285851): eukaryotic translation initiation factor 4E-binding protein 1 [K07205]
  EIF4E (104284679): eukaryotic translation initiation factor 4E [K03259]
  EIF4E2 (104285004): eukaryotic translation initiation factor 4E type 2 [K03259]
  EIF4E1B (104294062): eukaryotic translation initiation factor 4E type 1B [K03259]
  TSC1 (104292814): hamartin isoform X1 [K07206]
  TSC2 (104294989): LOW QUALITY PROTEIN: tuberin [K07207]
  RHEB (104288901): GTP-binding protein Rheb [K07208]
  SHC1 (104286744): SHC-transforming protein 1 [K06279]
  SHC2 (104294391): SHC-transforming protein 2 [K17447]
  SHC3 (104287014): SHC-transforming protein 3 [K17448]
  SHC4 (104287431): SHC-transforming protein 4 [K17449]
  GRB2 (104296049): growth factor receptor-bound protein 2 isoform X1 [K04364]
  SOS1 (104293055): son of sevenless homolog 1 [K03099]
  SOS2 (104294337): son of sevenless homolog 2 [K03099]
  HRAS (104290283): GTPase HRas [K02833]
  KRAS (104281647): GTPase KRas isoform X1 [K07827]
  NRAS (104289524): GTPase NRas [K07828]
  BRAF (104288573): serine/threonine-protein kinase B-raf isoform X1 [K04365; EC 2.7.11.1]
  RAF1 (104290771): RAF proto-oncogene serine/threonine-protein kinase isoform X1 [K04366; EC 2.7.11.1]
  MAP2K1 (104288536): dual specificity mitogen-activated protein kinase kinase 1 [K04368; EC 2.7.12.2]
  MAP2K2 (104282773): dual specificity mitogen-activated protein kinase kinase 2 [K04369; EC 2.7.12.2]
  MAPK1 (104289233): mitogen-activated protein kinase 1 [K04371; EC 2.7.11.24]
  MKNK1 (104286094): MAP kinase-interacting serine/threonine-protein kinase 1 [K04372; EC 2.7.11.1]
  MKNK2 (104288953): MAP kinase-interacting serine/threonine-protein kinase 2 [K04372; EC 2.7.11.1]
  SOCS1 (104288869): suppressor of cytokine signaling 1 [K04694]
  SOCS2 (104284327): LOW QUALITY PROTEIN: suppressor of cytokine signaling 2 [K04695]
  SOCS3 (104283146): suppressor of cytokine signaling 3 [K04696]
  SOCS4 (104294316): suppressor of cytokine signaling 4 [K04697]
  PTPN1 (104293823): tyrosine-protein phosphatase non-receptor type 1 [K05696; EC 3.1.3.48]
  PTPRF (104286122): receptor-type tyrosine-protein phosphatase F [K05695; EC 3.1.3.48]
  MAPK10 (104285473): mitogen-activated protein kinase 10 isoform X1 [K04440; EC 2.7.11.24]
  MAPK8 (104289724): mitogen-activated protein kinase 8 isoform X1 [K04440; EC 2.7.11.24]
  MAPK9 (104293102): mitogen-activated protein kinase 9 isoform X1 [K04440; EC 2.7.11.24]
  IKBKB (104285155): inhibitor of nuclear factor kappa-B kinase subunit beta [K07209; EC 2.7.11.10]
  INPPL1 (104283561): phosphatidylinositol 3,4,5-trisphosphate 5-phosphatase 2 [K15909; EC 3.1.3.86]
  INPP5A (104293246): type I inositol 1,4,5-trisphosphate 5-phosphatase [K01106; EC 3.1.3.56]

Name of this pathway: Insulin signaling pathway - Charadrius vociferus (killdeer)
KEGG pathway cvf04910
Class: Organismal Systems > Endocrine system
